KN539072.1_FG005 targets (part 4 of 5)
Oryza longistaminata, PlantRegMap

Method: promoter scan with the factor's binding motif, no further support

Genes with the motif in their promoter, continued:
KN539577.1_FG006 KN539578.1_FG004 KN539578.1_FG008 KN539579.1_FG001 KN539580.1_FG004 KN539580.1_FG005 KN539580.1_FG007 KN539582.1_FG002 KN539582.1_FG003 KN539582.1_FG012 KN539582.1_FG013 KN539582.1_FG014 KN539583.1_FG003 KN539583.1_FG004 KN539584.1_FG005 KN539584.1_FG006 KN539584.1_FG008 KN539585.1_FG002 KN539586.1_FG003 KN539586.1_FG010 KN539587.1_FG001 KN539587.1_FG002 KN539587.1_FG004 KN539588.1_FG001 KN539588.1_FG008
KN539588.1_FG009 KN539588.1_FG010 KN539589.1_FG004 KN539589.1_FG005 KN539590.1_FG001 KN539590.1_FG002 KN539590.1_FG003 KN539591.1_FG002 KN539591.1_FG003 KN539591.1_FG005 KN539591.1_FG006 KN539592.1_FG007 KN539592.1_FG010 KN539593.1_FG001 KN539593.1_FG002 KN539593.1_FG005 KN539593.1_FG007 KN539593.1_FG011 KN539593.1_FG013 KN539594.1_FG003 KN539594.1_FG008 KN539594.1_FG012 KN539595.1_FG006 KN539596.1_FG003 KN539596.1_FG004
KN539596.1_FG005 KN539597.1_FG002 KN539597.1_FG004 KN539598.1_FG009 KN539598.1_FG012 KN539598.1_FG014 KN539599.1_FG001 KN539602.1_FG003 KN539603.1_FG002 KN539604.1_FG001 KN539604.1_FG003 KN539605.1_FG004 KN539605.1_FG007 KN539606.1_FG002 KN539606.1_FG005 KN539606.1_FG008 KN539607.1_FG003 KN539607.1_FG008 KN539608.1_FG005 KN539608.1_FG007 KN539608.1_FG008 KN539608.1_FG009 KN539608.1_FG010 KN539608.1_FG012 KN539608.1_FG014
KN539608.1_FG015 KN539609.1_FG004 KN539610.1_FG002 KN539610.1_FG003 KN539610.1_FG004 KN539610.1_FG007 KN539610.1_FG008 KN539611.1_FG001 KN539611.1_FG003 KN539612.1_FG004 KN539613.1_FG001 KN539613.1_FG003 KN539614.1_FG002 KN539614.1_FG003 KN539614.1_FG005 KN539615.1_FG002 KN539615.1_FG004 KN539616.1_FG004 KN539617.1_FG002 KN539617.1_FG005 KN539618.1_FG007 KN539619.1_FG001 KN539619.1_FG009 KN539619.1_FG011 KN539619.1_FG012
KN539619.1_FG013 KN539620.1_FG007 KN539620.1_FG008 KN539622.1_FG002 KN539622.1_FG004 KN539622.1_FG005 KN539622.1_FG007 KN539622.1_FG008 KN539622.1_FG010 KN539623.1_FG005 KN539623.1_FG008 KN539623.1_FG009 KN539625.1_FG003 KN539625.1_FG006 KN539625.1_FG007 KN539625.1_FG009 KN539625.1_FG011 KN539626.1_FG001 KN539626.1_FG004 KN539626.1_FG005 KN539627.1_FG005 KN539627.1_FG006 KN539628.1_FG010 KN539629.1_FG006 KN539630.1_FG003
KN539630.1_FG007 KN539630.1_FG008 KN539631.1_FG003 KN539631.1_FG004 KN539631.1_FG005 KN539631.1_FG007 KN539632.1_FG004 KN539632.1_FG005 KN539632.1_FG011 KN539633.1_FG007 KN539634.1_FG002 KN539634.1_FG005 KN539634.1_FG009 KN539635.1_FG001 KN539635.1_FG002 KN539635.1_FG004 KN539635.1_FG007 KN539635.1_FG010 KN539636.1_FG003 KN539637.1_FG001 KN539637.1_FG005 KN539640.1_FG001 KN539641.1_FG004 KN539642.1_FG002 KN539643.1_FG008
KN539643.1_FG009 KN539644.1_FG003 KN539644.1_FG004 KN539644.1_FG005 KN539644.1_FG006 KN539644.1_FG007 KN539644.1_FG008 KN539644.1_FG010 KN539645.1_FG002 KN539645.1_FG004 KN539645.1_FG006 KN539646.1_FG004 KN539646.1_FG006 KN539646.1_FG008 KN539647.1_FG005 KN539647.1_FG006 KN539648.1_FG004 KN539648.1_FG005 KN539649.1_FG003 KN539649.1_FG006 KN539650.1_FG002 KN539650.1_FG003 KN539650.1_FG006 KN539653.1_FG002 KN539653.1_FG005
KN539653.1_FG006 KN539654.1_FG002 KN539654.1_FG004 KN539655.1_FG002 KN539655.1_FG005 KN539656.1_FG002 KN539656.1_FG003 KN539656.1_FG004 KN539656.1_FG010 KN539658.1_FG004 KN539658.1_FG005 KN539659.1_FG004 KN539659.1_FG005 KN539659.1_FG006 KN539660.1_FG002 KN539660.1_FG003 KN539660.1_FG004 KN539660.1_FG006 KN539660.1_FG007 KN539661.1_FG002 KN539664.1_FG009 KN539666.1_FG002 KN539666.1_FG003 KN539666.1_FG004 KN539667.1_FG003
KN539667.1_FG006 KN539668.1_FG001 KN539668.1_FG003 KN539668.1_FG005 KN539668.1_FG009 KN539669.1_FG003 KN539669.1_FG007 KN539670.1_FG003 KN539671.1_FG001 KN539672.1_FG001 KN539672.1_FG008 KN539673.1_FG009 KN539673.1_FG010 KN539673.1_FG011 KN539674.1_FG002 KN539674.1_FG003 KN539674.1_FG011 KN539674.1_FG013 KN539676.1_FG004 KN539676.1_FG007 KN539677.1_FG005 KN539677.1_FG014 KN539678.1_FG001 KN539678.1_FG006 KN539678.1_FG007
KN539678.1_FG009 KN539679.1_FG001 KN539679.1_FG002 KN539679.1_FG006 KN539680.1_FG001 KN539681.1_FG009 KN539681.1_FG011 KN539682.1_FG005 KN539683.1_FG001 KN539684.1_FG003 KN539684.1_FG013 KN539685.1_FG002 KN539685.1_FG006 KN539686.1_FG002 KN539687.1_FG003 KN539687.1_FG005 KN539687.1_FG007 KN539688.1_FG001 KN539688.1_FG002 KN539688.1_FG003 KN539688.1_FG007 KN539689.1_FG007 KN539690.1_FG002 KN539690.1_FG007 KN539691.1_FG006
KN539692.1_FG001 KN539692.1_FG008 KN539692.1_FG009 KN539694.1_FG002 KN539694.1_FG003 KN539694.1_FG005 KN539694.1_FG007 KN539694.1_FG008 KN539696.1_FG002 KN539697.1_FG006 KN539697.1_FG007 KN539698.1_FG010 KN539699.1_FG002 KN539700.1_FG003 KN539701.1_FG007 KN539702.1_FG003 KN539702.1_FG006 KN539702.1_FG008 KN539704.1_FG001 KN539704.1_FG005 KN539704.1_FG007 KN539704.1_FG010 KN539705.1_FG005 KN539705.1_FG010 KN539706.1_FG004
KN539706.1_FG010 KN539706.1_FG011 KN539706.1_FG012 KN539707.1_FG002 KN539707.1_FG007 KN539708.1_FG003 KN539708.1_FG006 KN539709.1_FG003 KN539710.1_FG002 KN539711.1_FG001 KN539712.1_FG004 KN539713.1_FG002 KN539714.1_FG001 KN539715.1_FG002 KN539715.1_FG005 KN539716.1_FG003 KN539717.1_FG003 KN539717.1_FG004 KN539717.1_FG005 KN539718.1_FG006 KN539718.1_FG007 KN539718.1_FG009 KN539721.1_FG001 KN539721.1_FG004 KN539722.1_FG005
KN539723.1_FG002 KN539723.1_FG003 KN539723.1_FG005 KN539723.1_FG007 KN539723.1_FG008 KN539724.1_FG003 KN539724.1_FG007 KN539724.1_FG009 KN539724.1_FG010 KN539725.1_FG002 KN539726.1_FG004 KN539726.1_FG006 KN539727.1_FG005 KN539727.1_FG008 KN539729.1_FG001 KN539729.1_FG002 KN539730.1_FG006 KN539730.1_FG007 KN539730.1_FG008 KN539731.1_FG001 KN539731.1_FG003 KN539731.1_FG006 KN539732.1_FG003 KN539733.1_FG001 KN539733.1_FG002
KN539734.1_FG002 KN539735.1_FG002 KN539735.1_FG010 KN539737.1_FG003 KN539737.1_FG007 KN539737.1_FG008 KN539737.1_FG013 KN539739.1_FG005 KN539739.1_FG006 KN539740.1_FG001 KN539740.1_FG002 KN539742.1_FG001 KN539742.1_FG004 KN539743.1_FG001 KN539744.1_FG004 KN539745.1_FG008 KN539746.1_FG001 KN539746.1_FG002 KN539746.1_FG005 KN539746.1_FG006 KN539746.1_FG007 KN539746.1_FG010 KN539747.1_FG007 KN539748.1_FG001 KN539748.1_FG002
KN539751.1_FG008 KN539752.1_FG001 KN539752.1_FG002 KN539752.1_FG006 KN539753.1_FG002 KN539753.1_FG003 KN539753.1_FG004 KN539753.1_FG005 KN539753.1_FG008 KN539754.1_FG005 KN539755.1_FG006 KN539755.1_FG009 KN539755.1_FG010 KN539755.1_FG011 KN539757.1_FG001 KN539758.1_FG005 KN539759.1_FG002 KN539759.1_FG006 KN539759.1_FG007 KN539759.1_FG008 KN539760.1_FG002 KN539761.1_FG003 KN539761.1_FG005 KN539762.1_FG009 KN539763.1_FG001
KN539763.1_FG002 KN539763.1_FG003 KN539763.1_FG008 KN539764.1_FG008 KN539765.1_FG003 KN539765.1_FG004 KN539766.1_FG005 KN539767.1_FG005 KN539768.1_FG004 KN539769.1_FG002 KN539769.1_FG003 KN539769.1_FG004 KN539770.1_FG001 KN539770.1_FG002 KN539771.1_FG001 KN539772.1_FG003 KN539773.1_FG003 KN539773.1_FG005 KN539775.1_FG002 KN539775.1_FG003 KN539777.1_FG001 KN539777.1_FG003 KN539777.1_FG007 KN539778.1_FG002 KN539778.1_FG009
KN539780.1_FG001 KN539780.1_FG003 KN539781.1_FG002 KN539782.1_FG001 KN539782.1_FG002 KN539782.1_FG003 KN539782.1_FG004 KN539782.1_FG005 KN539782.1_FG006 KN539783.1_FG002 KN539783.1_FG004 KN539784.1_FG002 KN539784.1_FG003 KN539784.1_FG006 KN539785.1_FG006 KN539785.1_FG008 KN539785.1_FG011 KN539786.1_FG002 KN539786.1_FG007 KN539787.1_FG003 KN539788.1_FG003 KN539788.1_FG004 KN539788.1_FG007 KN539788.1_FG008 KN539789.1_FG006
KN539789.1_FG007 KN539790.1_FG001 KN539790.1_FG007 KN539790.1_FG012 KN539792.1_FG002 KN539793.1_FG006 KN539794.1_FG001 KN539794.1_FG002 KN539796.1_FG001 KN539796.1_FG003 KN539796.1_FG007 KN539797.1_FG001 KN539797.1_FG004 KN539798.1_FG002 KN539798.1_FG004 KN539799.1_FG003 KN539799.1_FG004 KN539799.1_FG005 KN539799.1_FG008 KN539799.1_FG009 KN539800.1_FG008 KN539801.1_FG002 KN539801.1_FG005 KN539801.1_FG009 KN539802.1_FG004
KN539803.1_FG001 KN539803.1_FG004 KN539803.1_FG006 KN539804.1_FG002 KN539805.1_FG002 KN539805.1_FG003 KN539805.1_FG007 KN539805.1_FG008 KN539806.1_FG007 KN539808.1_FG009 KN539809.1_FG002 KN539809.1_FG003 KN539810.1_FG006 KN539813.1_FG001 KN539813.1_FG003 KN539813.1_FG004 KN539813.1_FG006 KN539813.1_FG007 KN539814.1_FG001 KN539814.1_FG003 KN539814.1_FG004 KN539814.1_FG007 KN539814.1_FG009 KN539814.1_FG011 KN539815.1_FG001
KN539815.1_FG005 KN539817.1_FG002 KN539817.1_FG006 KN539818.1_FG005 KN539819.1_FG004 KN539819.1_FG006 KN539819.1_FG008 KN539820.1_FG005 KN539820.1_FG007 KN539820.1_FG008 KN539821.1_FG004 KN539821.1_FG005 KN539822.1_FG004 KN539822.1_FG005 KN539822.1_FG009 KN539822.1_FG010 KN539822.1_FG011 KN539823.1_FG002 KN539823.1_FG003 KN539824.1_FG003 KN539825.1_FG004 KN539826.1_FG006 KN539827.1_FG002 KN539827.1_FG005 KN539827.1_FG006
KN539827.1_FG008 KN539827.1_FG012 KN539828.1_FG003 KN539828.1_FG004 KN539828.1_FG006 KN539828.1_FG010 KN539829.1_FG002 KN539829.1_FG003 KN539829.1_FG013 KN539830.1_FG002 KN539831.1_FG002 KN539831.1_FG006 KN539832.1_FG002 KN539832.1_FG003 KN539832.1_FG005 KN539833.1_FG004 KN539833.1_FG005 KN539833.1_FG006 KN539835.1_FG001 KN539835.1_FG002 KN539835.1_FG007 KN539836.1_FG003 KN539837.1_FG002 KN539837.1_FG003 KN539838.1_FG001
KN539839.1_FG001 KN539839.1_FG004 KN539839.1_FG008 KN539840.1_FG002 KN539841.1_FG004 KN539841.1_FG005 KN539842.1_FG001 KN539842.1_FG009 KN539843.1_FG001 KN539843.1_FG003 KN539843.1_FG006 KN539844.1_FG006 KN539845.1_FG003 KN539845.1_FG008 KN539846.1_FG008 KN539848.1_FG004 KN539848.1_FG007 KN539848.1_FG008 KN539848.1_FG009 KN539849.1_FG005 KN539850.1_FG002 KN539850.1_FG004 KN539850.1_FG006 KN539852.1_FG001 KN539852.1_FG004
KN539852.1_FG006 KN539854.1_FG003 KN539854.1_FG004 KN539854.1_FG008 KN539854.1_FG010 KN539855.1_FG002 KN539855.1_FG003 KN539856.1_FG001 KN539856.1_FG003 KN539857.1_FG001 KN539857.1_FG002 KN539857.1_FG009 KN539857.1_FG011 KN539859.1_FG001 KN539859.1_FG002 KN539859.1_FG008 KN539860.1_FG001 KN539861.1_FG004 KN539863.1_FG002 KN539863.1_FG004 KN539863.1_FG008 KN539864.1_FG003 KN539864.1_FG005 KN539864.1_FG006 KN539865.1_FG005
KN539865.1_FG006 KN539865.1_FG008 KN539867.1_FG001 KN539867.1_FG005 KN539867.1_FG006 KN539868.1_FG002 KN539868.1_FG008 KN539870.1_FG002 KN539870.1_FG005 KN539871.1_FG002 KN539871.1_FG005 KN539872.1_FG001 KN539873.1_FG002 KN539875.1_FG002 KN539875.1_FG005 KN539876.1_FG003 KN539876.1_FG004 KN539876.1_FG006 KN539877.1_FG004 KN539878.1_FG002 KN539878.1_FG005 KN539878.1_FG008 KN539879.1_FG004 KN539879.1_FG005 KN539879.1_FG006
KN539880.1_FG002 KN539880.1_FG005 KN539881.1_FG002 KN539881.1_FG006 KN539881.1_FG009 KN539881.1_FG011 KN539882.1_FG002 KN539882.1_FG005 KN539883.1_FG004 KN539884.1_FG003 KN539884.1_FG006 KN539884.1_FG008 KN539885.1_FG008 KN539885.1_FG011 KN539887.1_FG001 KN539887.1_FG003 KN539887.1_FG006 KN539888.1_FG002 KN539888.1_FG004 KN539891.1_FG001 KN539891.1_FG006 KN539891.1_FG007 KN539891.1_FG010 KN539892.1_FG002 KN539892.1_FG003
KN539892.1_FG004 KN539892.1_FG005 KN539893.1_FG003 KN539894.1_FG006 KN539895.1_FG001 KN539895.1_FG003 KN539895.1_FG007 KN539895.1_FG009 KN539895.1_FG010 KN539896.1_FG001 KN539896.1_FG004 KN539897.1_FG002 KN539897.1_FG003 KN539898.1_FG002 KN539898.1_FG003 KN539899.1_FG001 KN539899.1_FG003 KN539900.1_FG004 KN539901.1_FG006 KN539901.1_FG010 KN539902.1_FG001 KN539902.1_FG008 KN539903.1_FG007 KN539903.1_FG009 KN539904.1_FG003
KN539905.1_FG002 KN539905.1_FG003 KN539905.1_FG007 KN539906.1_FG002 KN539907.1_FG001 KN539907.1_FG003 KN539907.1_FG007 KN539908.1_FG001 KN539909.1_FG001 KN539910.1_FG005 KN539910.1_FG006 KN539911.1_FG007 KN539912.1_FG004 KN539913.1_FG002 KN539913.1_FG004 KN539915.1_FG001 KN539915.1_FG008 KN539917.1_FG001 KN539917.1_FG003 KN539919.1_FG004 KN539920.1_FG003 KN539921.1_FG001 KN539921.1_FG005 KN539924.1_FG006 KN539925.1_FG007
KN539925.1_FG009 KN539928.1_FG002 KN539928.1_FG007 KN539928.1_FG009 KN539929.1_FG003 KN539930.1_FG003 KN539931.1_FG001 KN539931.1_FG002 KN539931.1_FG003 KN539931.1_FG004 KN539933.1_FG004 KN539933.1_FG006 KN539934.1_FG002 KN539935.1_FG001 KN539935.1_FG004 KN539935.1_FG009 KN539935.1_FG010 KN539936.1_FG001 KN539936.1_FG003 KN539936.1_FG008 KN539936.1_FG010 KN539937.1_FG003 KN539937.1_FG008 KN539938.1_FG006 KN539938.1_FG008
KN539938.1_FG009 KN539939.1_FG001 KN539939.1_FG003 KN539939.1_FG005 KN539942.1_FG003 KN539942.1_FG004 KN539943.1_FG001 KN539944.1_FG002 KN539945.1_FG003 KN539946.1_FG001 KN539946.1_FG003 KN539947.1_FG001 KN539947.1_FG003 KN539947.1_FG004 KN539949.1_FG002 KN539949.1_FG003 KN539949.1_FG005 KN539949.1_FG009 KN539950.1_FG001 KN539950.1_FG002 KN539950.1_FG005 KN539951.1_FG001 KN539951.1_FG003 KN539953.1_FG002 KN539954.1_FG001
KN539954.1_FG002 KN539954.1_FG004 KN539955.1_FG001 KN539955.1_FG004 KN539955.1_FG005 KN539956.1_FG002 KN539956.1_FG003 KN539956.1_FG005 KN539956.1_FG008 KN539957.1_FG003 KN539958.1_FG007 KN539958.1_FG008 KN539959.1_FG003 KN539961.1_FG001 KN539962.1_FG002 KN539963.1_FG001 KN539963.1_FG002 KN539963.1_FG003 KN539963.1_FG004 KN539963.1_FG010 KN539963.1_FG013 KN539964.1_FG001 KN539964.1_FG004 KN539965.1_FG004 KN539968.1_FG002
KN539968.1_FG006 KN539968.1_FG007 KN539968.1_FG008 KN539969.1_FG002 KN539969.1_FG005 KN539969.1_FG006 KN539969.1_FG007 KN539970.1_FG002 KN539971.1_FG002 KN539972.1_FG001 KN539974.1_FG001 KN539974.1_FG005 KN539975.1_FG002 KN539975.1_FG005 KN539975.1_FG006 KN539976.1_FG003 KN539976.1_FG004 KN539976.1_FG005 KN539976.1_FG007 KN539978.1_FG002 KN539980.1_FG005 KN539981.1_FG001 KN539981.1_FG002 KN539981.1_FG004 KN539981.1_FG005
KN539982.1_FG002 KN539982.1_FG004 KN539982.1_FG006 KN539983.1_FG004 KN539984.1_FG002 KN539984.1_FG003 KN539984.1_FG004 KN539984.1_FG006 KN539984.1_FG007 KN539985.1_FG002 KN539986.1_FG002 KN539987.1_FG002 KN539987.1_FG004 KN539987.1_FG005 KN539988.1_FG001 KN539988.1_FG003 KN539988.1_FG004 KN539988.1_FG006 KN539989.1_FG003 KN539990.1_FG001 KN539991.1_FG009 KN539991.1_FG010 KN539991.1_FG013 KN539992.1_FG001 KN539992.1_FG002
KN539992.1_FG004 KN539992.1_FG006 KN539993.1_FG002 KN539993.1_FG004 KN539994.1_FG002 KN539994.1_FG004 KN539995.1_FG001 KN539995.1_FG003 KN539995.1_FG004 KN539996.1_FG007 KN539998.1_FG002 KN539998.1_FG003 KN539998.1_FG009 KN540001.1_FG001 KN540001.1_FG003 KN540001.1_FG004 KN540001.1_FG005 KN540002.1_FG001 KN540003.1_FG001 KN540004.1_FG001 KN540004.1_FG004 KN540005.1_FG003 KN540006.1_FG001 KN540006.1_FG004 KN540006.1_FG007
KN540006.1_FG008 KN540007.1_FG004 KN540008.1_FG003 KN540008.1_FG005 KN540009.1_FG007 KN540010.1_FG002 KN540010.1_FG007 KN540010.1_FG009 KN540011.1_FG002 KN540011.1_FG006 KN540012.1_FG003 KN540013.1_FG002 KN540013.1_FG003 KN540015.1_FG002 KN540016.1_FG001 KN540016.1_FG002 KN540016.1_FG003 KN540017.1_FG001 KN540018.1_FG002 KN540018.1_FG008 KN540018.1_FG009 KN540019.1_FG002 KN540020.1_FG002 KN540020.1_FG003 KN540020.1_FG004
KN540021.1_FG003 KN540023.1_FG005 KN540023.1_FG006 KN540024.1_FG004 KN540024.1_FG005 KN540025.1_FG003 KN540026.1_FG005 KN540026.1_FG007 KN540027.1_FG002 KN540028.1_FG001 KN540028.1_FG006 KN540029.1_FG001 KN540029.1_FG006 KN540030.1_FG004 KN540030.1_FG005 KN540031.1_FG004 KN540031.1_FG007 KN540032.1_FG006 KN540033.1_FG006 KN540033.1_FG007 KN540035.1_FG003 KN540035.1_FG004 KN540035.1_FG008 KN540036.1_FG002 KN540036.1_FG003
KN540037.1_FG002 KN540038.1_FG002 KN540039.1_FG003 KN540040.1_FG004 KN540042.1_FG002 KN540042.1_FG003 KN540042.1_FG004 KN540043.1_FG002 KN540043.1_FG003 KN540043.1_FG004 KN540043.1_FG007 KN540044.1_FG002 KN540045.1_FG004 KN540047.1_FG001 KN540047.1_FG004 KN540047.1_FG008 KN540047.1_FG009 KN540049.1_FG001 KN540050.1_FG001 KN540051.1_FG002 KN540051.1_FG004 KN540053.1_FG005 KN540057.1_FG006 KN540058.1_FG003 KN540058.1_FG004
KN540060.1_FG008 KN540061.1_FG001 KN540062.1_FG002 KN540062.1_FG004 KN540063.1_FG006 KN540064.1_FG001 KN540064.1_FG004 KN540066.1_FG001 KN540066.1_FG003 KN540066.1_FG004 KN540066.1_FG005 KN540067.1_FG001 KN540067.1_FG010 KN540068.1_FG001 KN540069.1_FG001 KN540069.1_FG002 KN540071.1_FG002 KN540072.1_FG006 KN540073.1_FG004 KN540073.1_FG005 KN540074.1_FG006 KN540074.1_FG008 KN540075.1_FG002 KN540076.1_FG006 KN540078.1_FG003
KN540078.1_FG005 KN540078.1_FG007 KN540079.1_FG001 KN540079.1_FG004 KN540080.1_FG002 KN540080.1_FG003 KN540080.1_FG005 KN540080.1_FG008 KN540081.1_FG001 KN540085.1_FG001 KN540086.1_FG007 KN540087.1_FG002 KN540087.1_FG004 KN540088.1_FG002 KN540088.1_FG005 KN540090.1_FG001 KN540090.1_FG005 KN540090.1_FG006 KN540090.1_FG007 KN540091.1_FG002 KN540092.1_FG002 KN540092.1_FG004 KN540095.1_FG002 KN540096.1_FG002 KN540097.1_FG003
KN540098.1_FG002 KN540099.1_FG001 KN540100.1_FG003 KN540100.1_FG005 KN540100.1_FG008 KN540100.1_FG009 KN540100.1_FG010 KN540100.1_FG011 KN540103.1_FG003 KN540104.1_FG001 KN540104.1_FG004 KN540107.1_FG001 KN540108.1_FG002 KN540109.1_FG004 KN540109.1_FG005 KN540110.1_FG002 KN540111.1_FG002 KN540111.1_FG003 KN540112.1_FG001 KN540113.1_FG008 KN540114.1_FG007 KN540115.1_FG002 KN540115.1_FG003 KN540115.1_FG004 KN540115.1_FG005
KN540115.1_FG006 KN540115.1_FG008 KN540117.1_FG002 KN540117.1_FG003 KN540118.1_FG003 KN540121.1_FG003 KN540122.1_FG002 KN540122.1_FG006 KN540123.1_FG003 KN540123.1_FG004 KN540123.1_FG008 KN540124.1_FG003 KN540124.1_FG005 KN540125.1_FG001 KN540125.1_FG004 KN540126.1_FG003 KN540126.1_FG004 KN540128.1_FG003 KN540128.1_FG004 KN540130.1_FG004 KN540131.1_FG003 KN540132.1_FG004 KN540132.1_FG005 KN540134.1_FG002 KN540135.1_FG001
KN540135.1_FG009 KN540136.1_FG001 KN540137.1_FG002 KN540138.1_FG002 KN540138.1_FG005 KN540139.1_FG002 KN540139.1_FG004 KN540139.1_FG007 KN540140.1_FG004 KN540140.1_FG006 KN540141.1_FG004 KN540141.1_FG012 KN540142.1_FG001 KN540142.1_FG004 KN540145.1_FG004 KN540146.1_FG002 KN540146.1_FG005 KN540146.1_FG009 KN540146.1_FG011 KN540147.1_FG002 KN540148.1_FG001 KN540148.1_FG002 KN540148.1_FG004 KN540149.1_FG001 KN540149.1_FG003
KN540150.1_FG002 KN540151.1_FG003 KN540152.1_FG001 KN540152.1_FG003 KN540154.1_FG002 KN540155.1_FG006 KN540157.1_FG001 KN540158.1_FG005 KN540159.1_FG004 KN540159.1_FG006 KN540159.1_FG007 KN540159.1_FG009 KN540162.1_FG002 KN540162.1_FG008 KN540163.1_FG002 KN540163.1_FG004 KN540164.1_FG001 KN540165.1_FG002 KN540165.1_FG006 KN540168.1_FG002 KN540168.1_FG005 KN540168.1_FG007 KN540169.1_FG003 KN540169.1_FG005 KN540171.1_FG003
KN540172.1_FG003 KN540172.1_FG004 KN540173.1_FG002 KN540175.1_FG004 KN540176.1_FG003 KN540176.1_FG005 KN540176.1_FG006 KN540176.1_FG007 KN540177.1_FG001 KN540178.1_FG005 KN540178.1_FG007 KN540179.1_FG005 KN540180.1_FG004 KN540180.1_FG005 KN540181.1_FG001 KN540181.1_FG003 KN540183.1_FG002 KN540183.1_FG003 KN540183.1_FG008 KN540185.1_FG001 KN540185.1_FG004 KN540185.1_FG005 KN540186.1_FG001 KN540187.1_FG001 KN540187.1_FG002
KN540187.1_FG006 KN540188.1_FG001 KN540189.1_FG003 KN540190.1_FG001 KN540190.1_FG003 KN540192.1_FG003 KN540200.1_FG003 KN540200.1_FG004 KN540203.1_FG009 KN540204.1_FG005 KN540205.1_FG002 KN540206.1_FG001 KN540208.1_FG005 KN540209.1_FG003 KN540210.1_FG008 KN540210.1_FG009 KN540210.1_FG010 KN540211.1_FG001 KN540211.1_FG005 KN540211.1_FG006 KN540211.1_FG007 KN540213.1_FG002 KN540214.1_FG001 KN540214.1_FG002 KN540214.1_FG006
KN540215.1_FG005 KN540216.1_FG003 KN540217.1_FG004 KN540217.1_FG006 KN540218.1_FG002 KN540219.1_FG003 KN540219.1_FG004 KN540220.1_FG001 KN540221.1_FG001 KN540221.1_FG002 KN540221.1_FG003 KN540223.1_FG004 KN540224.1_FG001 KN540225.1_FG001 KN540225.1_FG002 KN540225.1_FG005 KN540225.1_FG006 KN540225.1_FG007 KN540229.1_FG005 KN540232.1_FG003 KN540233.1_FG002 KN540234.1_FG005 KN540235.1_FG005 KN540235.1_FG006 KN540235.1_FG008
KN540237.1_FG002 KN540237.1_FG003 KN540239.1_FG001 KN540239.1_FG002 KN540240.1_FG001 KN540241.1_FG004 KN540242.1_FG002 KN540243.1_FG002 KN540244.1_FG004 KN540245.1_FG002 KN540247.1_FG002 KN540251.1_FG001 KN540251.1_FG002 KN540251.1_FG004 KN540253.1_FG002 KN540253.1_FG003 KN540254.1_FG003 KN540255.1_FG004 KN540255.1_FG008 KN540256.1_FG003 KN540256.1_FG005 KN540256.1_FG006 KN540256.1_FG009 KN540257.1_FG001 KN540258.1_FG001
KN540258.1_FG002 KN540258.1_FG003 KN540258.1_FG004 KN540259.1_FG001 KN540259.1_FG003 KN540260.1_FG002 KN540261.1_FG001 KN540262.1_FG001 KN540263.1_FG003 KN540263.1_FG008 KN540265.1_FG002 KN540265.1_FG005 KN540267.1_FG001 KN540269.1_FG003 KN540269.1_FG004 KN540271.1_FG001 KN540271.1_FG005 KN540273.1_FG002 KN540274.1_FG002 KN540275.1_FG003 KN540277.1_FG003 KN540278.1_FG001 KN540278.1_FG003 KN540279.1_FG004 KN540280.1_FG003
KN540281.1_FG005 KN540282.1_FG002 KN540282.1_FG005 KN540282.1_FG006 KN540283.1_FG006 KN540284.1_FG003 KN540285.1_FG007 KN540286.1_FG005 KN540287.1_FG001 KN540287.1_FG003 KN540287.1_FG005 KN540288.1_FG002 KN540290.1_FG002 KN540290.1_FG004 KN540291.1_FG005 KN540291.1_FG006 KN540291.1_FG007 KN540292.1_FG001 KN540293.1_FG001 KN540294.1_FG002 KN540295.1_FG001 KN540295.1_FG002 KN540297.1_FG002 KN540298.1_FG004 KN540299.1_FG004
KN540303.1_FG001 KN540304.1_FG001 KN540304.1_FG002 KN540305.1_FG003 KN540305.1_FG005 KN540309.1_FG001 KN540311.1_FG001 KN540312.1_FG002 KN540315.1_FG001 KN540320.1_FG002 KN540320.1_FG003 KN540321.1_FG003 KN540322.1_FG001 KN540322.1_FG009 KN540324.1_FG003 KN540325.1_FG004 KN540326.1_FG003 KN540327.1_FG001 KN540327.1_FG006 KN540328.1_FG001 KN540328.1_FG005 KN540329.1_FG001 KN540330.1_FG004 KN540330.1_FG006 KN540334.1_FG001
KN540334.1_FG003 KN540335.1_FG003 KN540335.1_FG004 KN540337.1_FG002 KN540338.1_FG002 KN540338.1_FG003 KN540339.1_FG001 KN540339.1_FG002 KN540340.1_FG001 KN540340.1_FG003 KN540340.1_FG007 KN540340.1_FG009 KN540342.1_FG005 KN540342.1_FG006 KN540343.1_FG003 KN540344.1_FG001 KN540344.1_FG003 KN540345.1_FG001 KN540345.1_FG004 KN540345.1_FG005 KN540345.1_FG007 KN540345.1_FG009 KN540345.1_FG010 KN540346.1_FG001 KN540348.1_FG001
KN540349.1_FG002 KN540350.1_FG001 KN540351.1_FG004 KN540351.1_FG005 KN540352.1_FG002 KN540353.1_FG001 KN540357.1_FG001 KN540357.1_FG004 KN540358.1_FG001 KN540358.1_FG003 KN540358.1_FG004 KN540359.1_FG004 KN540361.1_FG001 KN540363.1_FG001 KN540363.1_FG002 KN540365.1_FG007 KN540366.1_FG005 KN540366.1_FG007 KN540369.1_FG002 KN540370.1_FG003 KN540371.1_FG002 KN540373.1_FG002 KN540374.1_FG001 KN540377.1_FG004 KN540382.1_FG003
KN540384.1_FG001 KN540384.1_FG003 KN540385.1_FG001 KN540387.1_FG001 KN540388.1_FG003 KN540389.1_FG002 KN540393.1_FG003 KN540394.1_FG001 KN540394.1_FG003 KN540394.1_FG004 KN540395.1_FG001 KN540399.1_FG001 KN540399.1_FG002 KN540399.1_FG004 KN540400.1_FG001 KN540400.1_FG002 KN540400.1_FG004 KN540401.1_FG002 KN540402.1_FG001 KN540402.1_FG003 KN540402.1_FG004 KN540404.1_FG003 KN540405.1_FG002 KN540406.1_FG001 KN540407.1_FG003
KN540408.1_FG003 KN540409.1_FG002 KN540409.1_FG003 KN540410.1_FG002 KN540410.1_FG007 KN540411.1_FG002 KN540414.1_FG005 KN540414.1_FG006 KN540415.1_FG001 KN540415.1_FG003 KN540417.1_FG003 KN540418.1_FG003 KN540419.1_FG003 KN540420.1_FG005 KN540420.1_FG007 KN540420.1_FG008 KN540421.1_FG001 KN540422.1_FG005 KN540422.1_FG006 KN540422.1_FG008 KN540423.1_FG001 KN540425.1_FG001 KN540425.1_FG004 KN540426.1_FG001 KN540427.1_FG001
KN540427.1_FG003 KN540428.1_FG001 KN540428.1_FG002 KN540429.1_FG001 KN540429.1_FG003 KN540429.1_FG004 KN540429.1_FG006 KN540431.1_FG003 KN540431.1_FG004 KN540434.1_FG001 KN540434.1_FG004 KN540435.1_FG001 KN540435.1_FG006 KN540436.1_FG002 KN540437.1_FG001 KN540437.1_FG002 KN540437.1_FG004 KN540438.1_FG001 KN540439.1_FG002 KN540442.1_FG001 KN540443.1_FG001 KN540443.1_FG003 KN540443.1_FG007 KN540443.1_FG009 KN540444.1_FG001
KN540446.1_FG004 KN540446.1_FG005 KN540447.1_FG002 KN540448.1_FG001 KN540449.1_FG002 KN540449.1_FG006 KN540450.1_FG005 KN540450.1_FG006 KN540452.1_FG004 KN540452.1_FG006 KN540452.1_FG008 KN540453.1_FG001 KN540454.1_FG001 KN540454.1_FG002 KN540455.1_FG003 KN540455.1_FG006 KN540455.1_FG007 KN540456.1_FG001 KN540456.1_FG002 KN540457.1_FG007 KN540458.1_FG003 KN540458.1_FG007 KN540459.1_FG001 KN540459.1_FG003 KN540460.1_FG002
KN540460.1_FG003 KN540462.1_FG001 KN540462.1_FG002 KN540463.1_FG002 KN540464.1_FG001 KN540466.1_FG003 KN540466.1_FG006 KN540466.1_FG007 KN540468.1_FG002 KN540470.1_FG001 KN540470.1_FG003 KN540470.1_FG004 KN540471.1_FG001 KN540471.1_FG002 KN540471.1_FG003 KN540473.1_FG001 KN540474.1_FG001 KN540475.1_FG002 KN540475.1_FG005 KN540475.1_FG006 KN540476.1_FG001 KN540477.1_FG001 KN540477.1_FG002 KN540477.1_FG004 KN540477.1_FG006
KN540477.1_FG007 KN540479.1_FG004 KN540480.1_FG002 KN540480.1_FG003 KN540481.1_FG002 KN540482.1_FG001 KN540483.1_FG001 KN540484.1_FG001 KN540484.1_FG005 KN540485.1_FG002 KN540486.1_FG002 KN540488.1_FG008 KN540492.1_FG001 KN540493.1_FG003 KN540493.1_FG004 KN540494.1_FG004 KN540495.1_FG001 KN540495.1_FG003 KN540496.1_FG003 KN540496.1_FG004 KN540497.1_FG001 KN540497.1_FG003 KN540497.1_FG006 KN540498.1_FG002 KN540499.1_FG001
KN540499.1_FG003 KN540503.1_FG003 KN540503.1_FG004 KN540504.1_FG002 KN540504.1_FG006 KN540506.1_FG002 KN540506.1_FG005 KN540507.1_FG008 KN540507.1_FG009 KN540511.1_FG002 KN540511.1_FG003 KN540513.1_FG001 KN540513.1_FG003 KN540514.1_FG001 KN540514.1_FG002 KN540515.1_FG004 KN540516.1_FG002 KN540516.1_FG005 KN540516.1_FG009 KN540518.1_FG001 KN540518.1_FG003 KN540518.1_FG004 KN540519.1_FG001 KN540519.1_FG003 KN540519.1_FG005
KN540520.1_FG002 KN540520.1_FG007 KN540522.1_FG001 KN540523.1_FG001 KN540524.1_FG002 KN540528.1_FG004 KN540530.1_FG001 KN540530.1_FG004 KN540531.1_FG001 KN540535.1_FG002 KN540537.1_FG001 KN540538.1_FG002 KN540538.1_FG003 KN540538.1_FG005 KN540538.1_FG007 KN540539.1_FG002 KN540540.1_FG005 KN540540.1_FG006 KN540543.1_FG002 KN540543.1_FG003 KN540544.1_FG002 KN540544.1_FG004 KN540544.1_FG006 KN540545.1_FG002 KN540545.1_FG003
